A KEGG organism pathway
Organism: Streptomyces graminofaciens (Prokaryotes > Bacteria > Actinomycetota > Streptomyces)
Projected from a reference pathway through KEGG orthologs, so not all of it need apply to this organism.

## Reactions
* 1D-myo-Inositol 3-phosphate => myo-Inositol. 1D-myo-Inositol 3-phosphate + H2O <=> myo-Inositol + Orthophosphate (R01187, EC 3.1.3.25). Catalysed by myo-inositol-1(or 4)-monophosphatase: SGFS_036260.
* 1-Phosphatidyl-D-myo-inositol => Inositol 1-phosphate. 1-Phosphatidyl-D-myo-inositol + H2O <=> Inositol 1-phosphate + 1,2-Diacyl-sn-glycerol (R03332, EC 3.1.4.3). Catalysed by phospholipase C: SGFS_027490.
* Inositol 1-phosphate => myo-Inositol. Inositol 1-phosphate + H2O <=> myo-Inositol + Orthophosphate (R01185, EC 3.1.3.25). Catalysed by myo-inositol-1(or 4)-monophosphatase: SGFS_036260.
* myo-Inositol <=> 2,4,6/3,5-Pentahydroxycyclohexanone. myo-Inositol + NAD+ <=> 2,4,6/3,5-Pentahydroxycyclohexanone + NADH + H+ (R01183, EC 1.1.1.18). Catalysed by myo-inositol 2-dehydrogenase / D-chiro-inositol 1-dehydrogenase: SGFS_001270, SGFS_008290, SGFS_026150, SGFS_028940, SGFS_030800, SGFS_032560, SGFS_054130.
* 2,4,6/3,5-Pentahydroxycyclohexanone <=> 3D-3,5/4-Trihydroxycyclohexane-1,2-dione. 2,4,6/3,5-Pentahydroxycyclohexanone <=> 3D-3,5/4-Trihydroxycyclohexane-1,2-dione + H2O (R02782, EC 4.2.1.44). Catalysed by inosose dehydratase: SGFS_054120, SGFS_074990.
* 3D-3,5/4-Trihydroxycyclohexane-1,2-dione => 5-Deoxy-D-glucuronate. 3D-3,5/4-Trihydroxycyclohexane-1,2-dione + H2O <=> 5-Deoxy-D-glucuronate (R08603, EC 3.7.1.22). Catalysed by 3D-(3,5/4)-trihydroxycyclohexane-1,2-dione acylhydrolase (decyclizing): SGFS_007480, SGFS_032620, SGFS_054100, SGFS_075030.
* 5-Deoxy-D-glucuronate <=> 2-Deoxy-5-keto-D-gluconic acid (R08503, EC 5.3.1.30). Catalysed by 5-deoxy-glucuronate isomerase: SGFS_007470, SGFS_054090, SGFS_075020.
* 2-Deoxy-5-keto-D-gluconic acid => 2-Deoxy-5-keto-D-gluconic acid 6-phosphate. 2-Deoxy-5-keto-D-gluconic acid + ATP <=> 2-Deoxy-5-keto-D-gluconic acid 6-phosphate + ADP (R05661, EC 2.7.1.92). Catalysed by 5-dehydro-2-deoxygluconokinase: SGFS_007450, SGFS_032600, SGFS_054070, SGFS_075000.
* 3-Oxopropanoate => Acetyl-CoA. 3-Oxopropanoate + CoA + NAD+ <=> Acetyl-CoA + CO2 + NADH + H+ (R00705, EC 1.2.1.18, 1.2.1.27). Catalysed by malonate-semialdehyde dehydrogenase (acetylating) / methylmalonate-semialdehyde dehydrogenase: SGFS_007490, SGFS_054110, SGFS_075040.
* 3-Oxopropanoate => Acetyl-CoA. 3-Oxopropanoate + CoA + NADP+ <=> Acetyl-CoA + CO2 + NADPH + H+ (R00706, EC 1.2.1.18). Catalysed by malonate-semialdehyde dehydrogenase (acetylating) / methylmalonate-semialdehyde dehydrogenase: SGFS_007490, SGFS_054110, SGFS_075040.
* Glycerone phosphate => D-Glyceraldehyde 3-phosphate. D-Glyceraldehyde 3-phosphate <=> Glycerone phosphate (R01015, EC 5.3.1.1). Catalysed by triosephosphate isomerase (TIM): SGFS_087070.
* myo-Inositol 4-phosphate => myo-Inositol. myo-Inositol 4-phosphate + H2O <=> myo-Inositol + Orthophosphate (R01186, EC 3.1.3.25). Catalysed by myo-inositol-1(or 4)-monophosphatase: SGFS_036260.
* D-Glucose 6-phosphate <=> 1D-myo-Inositol 3-phosphate (R07324, EC 5.5.1.4). Catalysed by myo-inositol-1-phosphate synthase: SGFS_029160, SGFS_059720.
* 1D-chiro-Inositol <=> 1-Keto-D-chiro-inositol. 1D-chiro-Inositol + NAD+ <=> 1-Keto-D-chiro-inositol + NADH + H+ (R09951, EC 1.1.1.369). Catalysed by myo-inositol 2-dehydrogenase / D-chiro-inositol 1-dehydrogenase: SGFS_001270, SGFS_008290, SGFS_026150, SGFS_028940, SGFS_030800, SGFS_032560, SGFS_054130.

The pathway described above: Inositol phosphate metabolism - Streptomyces graminofaciens
KEGG pathway sgrf00562
Class: Metabolism > Carbohydrate metabolism
